A KEGG organism pathway
Organism: Paracoccus saliphilus (Prokaryotes > Bacteria > Alphaproteobacteria > Paracoccus)
Derived from the reference map by orthology, which does not show that the pathway is active here.

[Reaction sequence 1]
1) Acetyl-CoA + Oxaloacetate <=> Citrate. Citrate + CoA <=> Acetyl-CoA + H2O + Oxaloacetate (R00351, EC 2.3.3.1). Catalysed by citrate synthase: JHX88_12645.
2) Citrate <=> Isocitrate. Citrate <=> cis-Aconitate + H2O (R01325, EC 4.2.1.3). Catalysed by aconitate hydratase: acnA (JHX88_08405). Then: Isocitrate <=> cis-Aconitate + H2O (R01900, EC 4.2.1.3). Catalysed by aconitate hydratase: acnA. Alternatively: Citrate <=> Isocitrate (R01324, EC 4.2.1.3). Catalysed by aconitate hydratase: acnA.
3) Isocitrate => 2-Oxoglutarate. Isocitrate + NADP+ <=> Oxalosuccinate + NADPH + H+ (R01899, EC 1.1.1.42). Catalysed by isocitrate dehydrogenase: JHX88_13970. Then: Oxalosuccinate <=> 2-Oxoglutarate + CO2 (R00268, EC 1.1.1.42). Catalysed by isocitrate dehydrogenase: JHX88_13970. Alternatively: Isocitrate + NADP+ <=> 2-Oxoglutarate + CO2 + NADPH + H+ (R00267, EC 1.1.1.42). Catalysed by isocitrate dehydrogenase: JHX88_13970.
4) 2-Oxoglutarate + Enzyme N6-(lipoyl)lysine => [Dihydrolipoyllysine-residue succinyltransferase] S-succinyldihydrolipoyllysine. 2-Oxoglutarate + Thiamin diphosphate <=> 3-Carboxy-1-hydroxypropyl-ThPP + CO2 (R00621, EC 1.2.4.2). Catalysed by 2-oxoglutarate dehydrogenase E1 component: JHX88_13575. Then: 3-Carboxy-1-hydroxypropyl-ThPP + Enzyme N6-(lipoyl)lysine <=> [Dihydrolipoyllysine-residue succinyltransferase] S-succinyldihydrolipoyllysine + Thiamin diphosphate (R03316, EC 1.2.4.2). Catalysed by 2-oxoglutarate dehydrogenase E1 component: JHX88_13575. Alternatively: 2-Oxoglutarate + Enzyme N6-(lipoyl)lysine <=> [Dihydrolipoyllysine-residue succinyltransferase] S-succinyldihydrolipoyllysine + CO2 (R01700, EC 1.2.4.2). Catalysed by 2-oxoglutarate dehydrogenase E1 component: JHX88_13575.
5) [Dihydrolipoyllysine-residue succinyltransferase] S-succinyldihydrolipoyllysine <=> Succinyl-CoA + Enzyme N6-(dihydrolipoyl)lysine. Succinyl-CoA + Enzyme N6-(dihydrolipoyl)lysine <=> CoA + [Dihydrolipoyllysine-residue succinyltransferase] S-succinyldihydrolipoyllysine (R02570, EC 2.3.1.61). Catalysed by 2-oxoglutarate dehydrogenase E2 component (dihydrolipoamide succinyltransferase): odhB (JHX88_13580).
6) Enzyme N6-(dihydrolipoyl)lysine <=> Enzyme N6-(lipoyl)lysine. Enzyme N6-(dihydrolipoyl)lysine + NAD+ <=> Enzyme N6-(lipoyl)lysine + NADH + H+ (R07618, EC 1.8.1.4). Catalysed by dihydrolipoyl dehydrogenase: lpdA (JHX88_10845), lpdA (JHX88_13600), lpdA (JHX88_14170).
7) Succinyl-CoA <=> Succinate. ATP + Succinate + CoA <=> ADP + Orthophosphate + Succinyl-CoA (R00405, EC 6.2.1.5). Catalysed by succinyl-CoA synthetase alpha subunit: sucD (JHX88_03260), sucD (JHX88_13565); succinyl-CoA synthetase beta subunit: sucC (JHX88_03255), sucC (JHX88_13560).
8) Succinate <=> Fumarate. Quinone + Succinate <=> Hydroquinone + Fumarate (R02164, EC 1.3.5.1). Catalysed by succinate dehydrogenase flavoprotein subunit: JHX88_13510; succinate dehydrogenase iron-sulfur subunit: JHX88_13490; succinate dehydrogenase cytochrome b subunit: sdhC (JHX88_13520); succinate dehydrogenase membrane anchor subunit: sdhD (JHX88_13515).
9) Fumarate <=> (S)-Malate. (S)-Malate <=> Fumarate + H2O (R01082, EC 4.2.1.2). Catalysed by fumarate hydratase, class II: fumC (JHX88_01210).
10) (S)-Malate <=> Oxaloacetate. (S)-Malate + NAD+ <=> Oxaloacetate + NADH + H+ (R00342, EC 1.1.1.37). Catalysed by malate dehydrogenase: mdh (JHX88_13550).

[Reaction sequence 2]
1) Pyruvate + Thiamin diphosphate => 2-(alpha-Hydroxyethyl)thiamine diphosphate. Pyruvate + Thiamin diphosphate <=> 2-(alpha-Hydroxyethyl)thiamine diphosphate + CO2 (R00014, EC 1.2.4.1). Catalysed by pyruvate dehydrogenase E1 component subunit alpha: pdhA (JHX88_04360); pyruvate dehydrogenase E1 component subunit beta: JHX88_04355; pyruvate dehydrogenase E1 component: mdeB (JHX88_10855), JHX88_21850.
2) 2-(alpha-Hydroxyethyl)thiamine diphosphate + Enzyme N6-(lipoyl)lysine <=> [Dihydrolipoyllysine-residue acetyltransferase] S-acetyldihydrolipoyllysine + Thiamin diphosphate (R03270, EC 1.2.4.1). Catalysed by pyruvate dehydrogenase E1 component subunit alpha: pdhA; pyruvate dehydrogenase E1 component subunit beta: JHX88_04355; pyruvate dehydrogenase E1 component: mdeB, JHX88_21850.
3) [Dihydrolipoyllysine-residue acetyltransferase] S-acetyldihydrolipoyllysine <=> Acetyl-CoA + Enzyme N6-(dihydrolipoyl)lysine. Acetyl-CoA + Enzyme N6-(dihydrolipoyl)lysine <=> CoA + [Dihydrolipoyllysine-residue acetyltransferase] S-acetyldihydrolipoyllysine (R02569, EC 2.3.1.12). Catalysed by pyruvate dehydrogenase E2 component (dihydrolipoyllysine-residue acetyltransferase): JHX88_04350, JHX88_10850.
* Alternative to steps 1-3: Pyruvate => Acetyl-CoA. Pyruvate + CoA + NAD+ <=> Acetyl-CoA + CO2 + NADH + H+ (R00209, EC 1.2.1.104). Catalysed by pyruvate dehydrogenase E1 component subunit alpha: pdhA; pyruvate dehydrogenase E1 component subunit beta: JHX88_04355; pyruvate dehydrogenase E1 component: mdeB, JHX88_21850; dihydrolipoyl dehydrogenase: lpdA; pyruvate dehydrogenase E2 component (dihydrolipoyllysine-residue acetyltransferase): JHX88_04350, JHX88_10850.
4) Enzyme N6-(dihydrolipoyl)lysine <=> Enzyme N6-(lipoyl)lysine. Reaction R07618 (lpdA), as in step 6 of reaction sequence 1.

[Further reactions]
* Oxaloacetate => Phosphoenolpyruvate. ATP + Oxaloacetate <=> ADP + Phosphoenolpyruvate + CO2 (R00341, EC 4.1.1.49). Catalysed by phosphoenolpyruvate carboxykinase (ATP): JHX88_18740.
* Pyruvate => Oxaloacetate. ATP + Pyruvate + HCO3- <=> ADP + Orthophosphate + Oxaloacetate (R00344, EC 6.4.1.1). Catalysed by pyruvate carboxylase: pyc (JHX88_12220).

[Compounds on the reference map, across all species]
Pyruvate; Acetyl-CoA; 2-Oxoglutarate; Oxaloacetate; Succinate; Thiamin diphosphate; Phosphoenolpyruvate; Succinyl-CoA; Fumarate; (S)-Malate; Citrate; Isocitrate; cis-Aconitate; 2-(alpha-Hydroxyethyl)thiamine diphosphate; Oxalosuccinate; 3-Carboxy-1-hydroxypropyl-ThPP; Enzyme N6-(lipoyl)lysine; Enzyme N6-(dihydrolipoyl)lysine; [Dihydrolipoyllysine-residue succinyltransferase] S-succinyldihydrolipoyllysine; [Dihydrolipoyllysine-residue acetyltransferase] S-acetyldihydrolipoyllysine

This pathway is Citrate cycle (TCA cycle) - Paracoccus saliphilus.
KEGG pathway psap00020
Class: Metabolism > Carbohydrate metabolism

The citrate cycle (TCA cycle, Krebs cycle) is an important aerobic pathway for the final steps of the oxidation of carbohydrates and fatty acids. The cycle starts with acetyl-CoA, the activated form of acetate, derived from glycolysis and pyruvate oxidation for carbohydrates and from beta oxidation of fatty acids. The two-carbon acetyl group in acetyl-CoA is transferred to the four-carbon compound of oxaloacetate to form the six-carbon compound of citrate. In a series of reactions two carbons in citrate are oxidized to CO2 and the reaction pathway supplies NADH for use in the oxidative phosphorylation and other metabolic processes. The pathway also supplies important precursor metabolites including 2-oxoglutarate. At the end of the cycle the remaining four-carbon part is transformed back to oxaloacetate. According to the genome sequence data, many organisms seem to lack genes for the full cycle, but contain genes for specific segments.

[Modules complete in this genome]
* Citrate cycle, first carbon oxidation, oxaloacetate => 2-oxoglutarate (M00010)
* Citrate cycle, second carbon oxidation, 2-oxoglutarate => oxaloacetate (M00011)
* Gluconeogenesis, oxaloacetate => fructose-6P (M00003)
* Citrate cycle (TCA cycle, Krebs cycle) (M00009)
* Pyruvate oxidation, pyruvate => acetyl-CoA (M00307)

[Related pathways]
* Glycolysis / Gluconeogenesis; Ascorbate and aldarate metabolism; Fatty acid biosynthesis; Fatty acid degradation; Oxidative phosphorylation; Arginine biosynthesis; Alanine, aspartate and glutamate metabolism; Valine, leucine and isoleucine degradation; Tyrosine metabolism; D-Amino acid metabolism; Glyoxylate and dicarboxylate metabolism
